Organism: Ureibacillus endophyticus. Proteins placed by automatic annotation (unreviewed entries).

Sub-pathway: S-methyl-5-thio-alpha-D-ribose 1-phosphate from S-methyl-5'-thioadenosine (hydrolase route)
Step 1 of 2: adenosylhomocysteine nucleosidase (EC 3.2.2.9); methylthioadenosine nucleosidase (EC 3.2.2.16). Genes: mtnN (D8M03_03845, A0A494Z990)
  S-methyl-5'-thioadenosine + H2O = 5-(methylsulfanyl)-D-ribose + adenine [RHEA:13617]
  S-adenosyl-L-homocysteine + H2O = S-(5-deoxy-D-ribos-5-yl)-L-homocysteine + adenine [RHEA:17805]
  5'-deoxyadenosine + H2O = 5-deoxy-D-ribose + adenine [RHEA:29859]

Pathway: L-methionine biosynthesis via salvage pathway (amino-acid biosynthesis) in Ureibacillus endophyticus.
